Cell cycle

Organism: Camelina sativa
Source: Plant Reactome R-CST-9640670; GO: cell cycle (GO:0007049)

Inferred computationally, by protein orthology, from the curated rice pathway; names of forms and residue numbers follow that pathway's proteins.

Part of: Cellular processes
Child pathways:
- Mitosis

Members (sub-pathways included) (193): CDKD1;3, CYCD1;1, CYCD3, Csa01g029830, Csa01g030920, Csa01g034610, Csa02g013140, Csa02g033660, Csa02g034980, Csa02g067970, Csa02g072650, Csa02g075590, Csa03g010780, Csa03g011570, Csa03g011700, Csa03g012280, Csa03g021860, Csa03g025550, Csa03g047210, Csa04g002070, Csa04g049460, Csa05g016260, Csa05g018090, Csa05g034610, Csa05g034620, Csa05g081230, Csa06g001050, Csa06g015140, Csa06g027010, Csa06g038630, Csa07g011210, Csa07g014890, Csa07g037040, Csa07g049950, Csa08g015270, Csa08g024420, Csa08g027940, Csa08g047060, Csa08g062190, Csa09g001100, Csa09g088650, Csa10g012660, Csa10g026600, Csa11g013610, Csa11g065720, Csa11g069970, Csa11g076980, Csa11g094840, Csa11g103840, Csa12g009530, Csa12g017330, Csa12g028220, Csa12g028230, Csa13g002370, Csa13g025360, Csa13g025470, Csa13g034570, Csa13g036120, Csa13g051090, Csa13g055220, Csa14g008780, Csa14g010360, Csa14g023310, Csa15g016170, Csa15g016460, Csa15g072250, Csa16g009940, Csa16g027110, Csa16g041490, Csa16g046130, Csa16g050310, Csa17g010650, Csa17g010750, Csa17g011580, Csa17g071180, Csa18g003750, Csa18g008780, Csa18g037570, Csa19g016530, Csa19g016740, Csa19g041110, Csa19g053690, Csa20g034530, Csa20g035800, Csa20g052910, Csa20g055440, Csa20g055570, Csa20g079420, LOC104700527, LOC104700546, LOC104701261, LOC104701369, LOC104702070, LOC104702530, LOC104702646, LOC104702786, LOC104702969, LOC104703199, LOC104703425, LOC104705961, LOC104706490, LOC104706510, LOC104707041, LOC104707896, LOC104708055, LOC104708297, LOC104710172, LOC104711373, LOC104711543, LOC104711813, LOC104712182, LOC104712986, LOC104713400, LOC104713414, LOC104713545, LOC104713651, LOC104714133, LOC104714360, LOC104714668, LOC104715905, LOC104721389, LOC104721869, LOC104723203, LOC104725388, LOC104727025, LOC104727194, LOC104727303, LOC104734822, LOC104735055, LOC104735702, LOC104736232, LOC104736753, LOC104739294, LOC104739397, LOC104741159, LOC104742190, LOC104743756, LOC104743879, LOC104744379, LOC104744869, LOC104747045, LOC104747059, LOC104747252, LOC104749913, LOC104749924, LOC104750456, LOC104750561, LOC104750866, LOC104751225, LOC104751642, LOC104751888, LOC104752983, LOC104755070, LOC104756506, LOC104756846, LOC104760861, LOC104760888, LOC104762210, LOC104762715, LOC104762830, LOC104762855, LOC104763916, LOC104765284, LOC104766410, LOC104766424, LOC104766943, LOC104768141, LOC104768417, LOC104769247, LOC104769951, LOC104770522, LOC104771642, LOC104773941, LOC104776460, LOC104776681, LOC104780566, LOC104780694, LOC104780833, LOC104781113, LOC104781432, LOC104782183, LOC104782708, LOC104785163, LOC104786700, LOC104787735, LOC104787776, LOC104789216, LOC104789934, LOC104791094, LOC104791238, LOC104791838, LOC104792542, LOC104793129